# Exopolysaccharide biosynthesis - Pseudanabaena sp. ABRG5-3
KEGG pathway pser00543
Organism: Pseudanabaena sp. ABRG5-3 (Prokaryotes > Bacteria > Cyanobacteriota > Pseudanabaena)
Genes are placed on KEGG's reference pathway by orthology. The organism may not use every step.
Class: Metabolism > Glycan biosynthesis and metabolism

Extracellular polysaccharides or exopolysaccharides (EPS) are diverse macromolecules synthesized by microorganisms and secreted into the surrounding environment. Major parts of biofilms for bacterial communities are formed by exopolysaccharides, such as colonic acid, alginate, Psl polysaccharide, poly-N-acetyl-glucosamine and vibrio polysaccharide. Other examples of EPSs include amylovoran and stewartan in plant-pathogenic bacteria, as well as industrially used xanthan.

## Genes
* ABRG53_2635: acetyltransferase, isoleucine patch superfamily [K03818; EC 2.3.1.-]
* ABRG53_0616: UDP-N-acetylmuramyl pentapeptide phosphotransferase/UDP-N-acetylglucosamine-1-phosphate transferase [K02851; EC 2.7.8.33, 2.7.8.35]
* ABRG53_3687: alginate o-acetyltransferase [K19294]
* cysE (ABRG53_2757): serine O-acetyltransferase [K00640; EC 2.3.1.30]
* cysE (ABRG53_c054): serine O-acetyltransferase [K00640; EC 2.3.1.30]
* nifP (ABRG53_d038): serine O-acetyltransferase [K00640; EC 2.3.1.30]
